S-adenosyl-L-methionine salvage I in Aureococcus anophagefferens
Subsystem of phaeogem Aureococcus anophagefferens, a genome-scale metabolic model of Aureococcus anophagefferens. It holds 3 reactions and 12 genes.

1. S-Adenosyl-L-homocysteine homocysteinylribohydrolase
   S-adenosyl-L-homocysteine + H2O → S-ribosyl-L-homocysteine + adenine  (cytosol)
   Genes: EGB10554

2. 5-methyltetrahydropteroyltri-L-glutamate:L-homocysteine S-methyltransferase
   5-methyltetrahydropteroyl tri-L-glutamate + L-homocysteine → tetrahydropteroyl tri-L-glutamate + L-methionine  (cytosol)
   Genes: (EGB02788 and EGB02787) or (EGB08910)

3. ATP:L-methione S-adenosyltransferase
   ATP + L-methionine + H2O → S-adenosyl-L-methionine + phosphate + diphosphate  (cytosol)
   Genes: (EGB03712 and EGB03165) or (EGB02674 and EGB04408) or (EGB02502) or (EGB08892) or (EGB02715) or (EGB10135)

Genes: EGB10554, EGB02788, EGB02787, EGB08910, EGB03712, EGB03165, EGB02674, EGB04408, EGB02502, EGB08892, EGB02715, EGB10135